Organism: Miscanthus sinensis
Source: MapMan bin assignment (PLAZA 5.0)

Genes assigned to this bin (5):
Misin08G094300, Misin13G182200, Misin19G186100, Misin07G073800, Misin18G192300

MapMan bin: DNA damage response > homologous recombination repair (HR) > Smc5-Smc6 complex > NSE1-NSE3-NSE4 subcomplex > Kleisin-like bridging component NSE4
Identifier: 14.3.6.2.1
Parent bin: DNA damage response > homologous recombination repair (HR) > Smc5-Smc6 complex > NSE1-NSE3-NSE4 subcomplex
